CASP10: predicted functional interactions
Reactome functional interaction network. Organism: Homo sapiens.

CASP10 has a predicted functional interaction (classifier score) with BID (0.92), CASP1 (0.88), CASP14 (0.93), CASP2 (0.94), CASP4 (0.90).